EMBL GEMs Rhodoferax fermentans JCM 7819, a genome-scale metabolic model of Rhodoferax fermentans JCM 7819: subsystems with one or two reactions
The model file names no subsystems; reactions are grouped by the subsystem or pathway that their identifiers have in BiGG, VMH, KEGG or MetaCyc, so a group may be only a fragment of its pathway.

Benzoate degradation
1. 3-oxoadipyl-CoA thiolase, EC 2.3.1.174
   CoA + 3-Oxoadipyl-CoA => Acetyl-CoA + Succinyl-CoA  (cytosol)
   Genes: WP_078363491.1 or WP_078365570.1

Urea cycle and metabolism of amino groups
1. 4-Aminobutyraldehyde:NAD+ oxidoreductase, EC 1.2.1.3
   4-Aminobutanal + H2O + NADP+ => 4-Aminobutanoate + 2 H+ + NADPH  (cytosol)
   Genes: WP_078363959.1 or WP_078364784.1

Aromatic Compounds Degradation, B Ketoadipate pathway
1. 4 hydroxybenzoate NADPHoxygen oxidoreductase  3 hydroxylating, EC 1.14.13.33
   4-Hydroxybenzoate + H+ + NADPH + O2 => H2O + NADP+ + 3,4-Dihydroxybenzoate  (cytosol)
   Genes: WP_078363339.1

Coenzymes and prosthetic groups
1. 4 amino 5 hydroxymethyl 2 methylpyrimidine synthetase
   5-amino-1-(5-phospho-D-ribosyl)imidazole + H2O => 4-Amino-5-hydroxymethyl-2-methylpyrimidine + Glycolaldehyde + 0.5 O2 + Phosphate  (cytosol)
   Genes: WP_078366211.1

Purine metabolism (De novo)
1. Phosphoribosylaminoimidazole carboxylase  ATP dependent
   5-amino-1-(5-phospho-D-ribosyl)imidazole + ATP + CO2 + H2O => 5-amino-1-(5-phospho-D-ribosyl)imidazole-4-carboxylate + ADP + 2 H+ + Phosphate  (cytosol)
   Genes: WP_078364621.1 and WP_078364622.1

IMP Biosynthesis
1. Phosphoribosylaminoimidazole carboxylase, EC 4.1.1.21
   5-amino-1-(5-phospho-D-ribosyl)imidazole + CO2 <=> 5-amino-1-(5-phospho-D-ribosyl)imidazole-4-carboxylate + H+  (cytosol)
   Genes: WP_078364621.1 and WP_078364622.1

Amino Acid Metabolism
1. L-alanine dehydrogenase, EC 1.4.1.1
   L-Alanine + H2O + NAD+ => H+ + NADH + Ammonium + Pyruvate  (cytosol)
   Genes: WP_078365112.1
2. Ornithine transacetylase, EC 2.3.1.35
   N2-Acetyl-L-ornithine + L-Glutamate <=> N-Acetyl-L-glutamate + Ornithine  (cytosol)
   Genes: WP_078364148.1 or WP_078365489.1

Stickland Reaction
1. D-alanine transaminase, EC 2.6.1.21
   2-Oxoglutarate + D-Alanine <=> D-Glutamate + Pyruvate  (cytosol)
   Genes: WP_078365207.1

1 2 Propanediol Catabolism
1. Alcohol dehydrogenase Propanal, EC 1.1.1.202
   H+ + NADH + Propanal <=> NAD+ + 1-Propanol  (cytosol)
   Genes: WP_078364746.1
2. Methylmalonate-semialdehyde dehydrogenase (propanol), EC 1.2.1.87
   CoA + NAD+ + Propanal <=> H+ + NADH + Propanoyl-CoA  (cytosol)

Aromatic Compound degradation
1. Benzoylsuccinyl-CoA thiolase
   CoA + 4 H+ + O-Succinylbenzoyl-CoA <=> Succinyl-CoA + Benzoyl-CoA  (cytosol)
2. Succinyl:benzoate CoA transferase
   4 H+ + Succinyl-CoA + Benzoate <=> Succinate + Benzoyl-CoA  (cytosol)

Cellulose Metabolism
1. Cellobiose phosphorylase, EC 2.4.1.20
   Phosphate + Cellobiose <=> D-Glucose 1-phosphate + D-Glucose  (cytosol)
   Genes: WP_078367049.1

Other Amino Acid Metabolism
1. Choline dehydrogenase, EC 1.1.1.1
   Choline + NAD+ => Betaine aldehyde + H+ + NADH  (cytosol)
   Genes: WP_078364746.1 or WP_078364932.1 or WP_078365181.1
2. D amino acid oxidase, EC 1.4.3.3
   D-Alanine + H2O + O2 => Hydrogen peroxide + Ammonium + Pyruvate  (cytosol)
   Genes: WP_078364551.1

Nucleotides
1. Adenylate kinase
   CMP + CTP <=> 2 CDP  (cytosol)
   Genes: WP_078363411.1
2. Adenylate kinase
   CTP + DCMP <=> CDP + DCDP  (cytosol)
   Genes: WP_078363411.1

cyanophycin metabolism
1. Cyanophycinase
   2 H2O + Cyanophycin (multi-Larginyl-poli [L--aspartic acid]) polimer (n+2) => L-Arginine + L-Aspartate + Cyanophycin (multi-Larginyl-poli [L--aspartic acid]) polimer (n)  (cytosol)
2. Cyanophycin sinthetase
   L-Arginine + L-Aspartate + 2 ATP + Cyanophycin (multi-Larginyl-poli [L--aspartic acid]) polimer (n) => 2 ADP + 2 H+ + 2 Phosphate + Cyanophycin (multi-Larginyl-poli [L--aspartic acid]) polimer (n+2)  (cytosol)
   Genes: WP_078365716.1

Lysine biosynthesis
1. Dihydrodipicolinate reductase (NADH) reversible, EC 1.3.1.26
   2,3-Dihydrodipicolinate + H+ + NADH <=> NAD+ + 2,3,4,5-Tetrahydrodipicolinate  (cytosol)
   Genes: WP_078365088.1

Folate biosynthesis
1. Dihydroneopterin aldolase
   Dihydroneopterin => Glycolaldehyde + 2 Amino 4 hydroxy 6 hydroxymethyl 7 8 dihydropteridine  (cytosol)
2. Dihydropteroate synthase
   4-Aminobenzoate + 2 Amino 4 hydroxy 6 hydroxymethyl 7 8 dihydropteridine => Dihydropteroate + H2O  (cytosol)
   Genes: WP_078363234.1

Riboflavin metabolism
1. GTP cyclohydrolase II
   GTP + 3 H2O => Formate + 2 H+ + Diphosphate + 2 5 Diamino 6 hydroxy 4 5 phosphoribosylamino pyrimidine  (cytosol)
   Genes: WP_078366203.1
2. Diaminohydroxyphosphoribosylaminopyrimidine deaminase
   H+ + H2O + 2 5 Diamino 6 hydroxy 4 5 phosphoribosylamino pyrimidine => 5-Amino-6-(5'-phosphoribosylamino)uracil + Ammonium  (cytosol)
   Genes: WP_078366201.1

Fatty acid activation
1. Fatty acid  CoA ligase  hexadecanoate, EC 6.2.1.3
   ATP + CoA + Hexadecanoate (n-C16:0) => AMP + Palmitoyl-CoA (n-C16:0CoA) + Diphosphate  (cytosol)
   Genes: WP_078364477.1

Fatty Acid Metabolism
1. FAS200
   3 H+ + Malonyl-CoA + 2 NADPH + Octadecanoate (n-C18:0) => CO2 + CoA + H2O + 2 NADP+ + Arachidic acid  (cytosol)

Fatty acid synthesis
1. Fatty acid biosynthesis (n-C20:0)
   3 H+ + Malonyl-[acyl-carrier protein] + 2 NADPH + Octadecanoyl-ACP (n-C18:0ACP) => Acyl carrier protein + CO2 + H2O + 2 NADP+ + Eicosanoyl-ACP (n-C20:0)  (cytosol)

Fructose and mannose metabolism
1. D Fructose 1 phosphate D glyceraldehyde 3 phosphate lyase, EC 4.1.2.13
   D-Fructose 1-phosphate <=> Dihydroxyacetone phosphate + D-Glyceraldehyde  (cytosol)
   Genes: WP_078364613.1
2. Mannose 1 phosphate guanylyltransferase, EC 2.7.7.13
   GTP + H+ + D-Mannose 1-phosphate => GDP-D-mannose + Diphosphate  (cytosol)
   Genes: WP_078364266.1

Putative Transporters
1. D-galactarte transport via proton symport, reversible
   D-Galactarate [extracellular space] + H+ [extracellular space] <=> D-Galactarate [cytosol] + H+ [cytosol]

Glyoxylate Metabolism
1. Glycolate dehydrogenase (NAD), EC 1.1.1.79
   Glyoxylate + H+ + NADH => Glycolate + NAD+  (cytosol)
   Genes: WP_078363364.1 or WP_078366586.1
2. Glycolate dehydrogenase (NADP), EC 1.1.1.79
   Glyoxylate + H+ + NADPH => Glycolate + NADP+  (cytosol)
   Genes: WP_078363364.1 or WP_078366586.1

Calvin cycle/Pentose phosphate pathway
1. Glyoxalase I; Ni-dependent, EC 4.4.1.5
   (R)-S-Lactoylglutathione <=> Reduced glutathione + Methylglyoxal  (cytosol)
   Genes: WP_078363911.1

Purine metabolism
1. Gnnuc, EC 3.2.2.8
   Guanosine + H2O => Guanine + D-Ribose  (cytosol)
   Genes: WP_078366715.1

Glutathione metabolism
1. Glutathione peridoxase, EC 1.11.1.9
   2 Reduced glutathione + Hydrogen peroxide => Oxidized glutathione + 2 H2O  (cytosol)
   Genes: WP_078363476.1 or WP_078365440.1 or WP_078366361.1

Butanoate metabolism
1. HCO3 equilibration reaction, EC 4.2.1.1
   CO2 + H2O <=> H+ + Bicarbonate  (cytosol)
   Genes: WP_078366603.1 (can also be spontaneous)

Tyrosine metabolism
1. 2-hydroxyhepta-2,4-diene-1,7-dioate isomerase
   2-Hydroxyhepta-2-4-dienedioate <=> 2-Oxohept-3-ene-1,7-dioate  (cytosol)
   Genes: WP_078363199.1

Terpenoid backbone biosynthesis
1. Hydroxymethylglutaryl-CoA lyase, EC 4.1.3.4
   Hydroxymethylglutaryl CoA => Acetoacetate + Acetyl-CoA  (cytosol)
   Genes: WP_078366583.1

Starch and sucrose metabolism
1. Alpha glucosidase, EC 3.2.1.20
   H2O + Maltose => 2 D-Glucose  (cytosol)
   Genes: WP_078364277.1

Nucleotide Metabolism
1. 5-Methylcytosine aminohydrolase, EC 3.5.4.1
   H+ + H2O + 5-Methylcytosine <=> Ammonium + Thymine  (cytosol)
   Genes: WP_078365636.1

Polyprenyl Metabolism
1. 2C-methyl-D-erythritol 2,4 cyclodiphosphate dehydratase
   2-C-methyl-D-erythritol 2,4-cyclodiphosphate + H+ => 1-hydroxy-2-methyl-2-(E)-butenyl 4-diphosphate + H2O  (cytosol)
   Genes: WP_078365663.1

Inositol phosphate metabolism
1. Myo Inositol 1 phosphate synthase, EC 5.5.1.4
   D-Glucose 6-phosphate => 1D-myo-Inositol 1-phosphate  (cytosol)
   Genes: WP_078366073.1

Propanoate metabolism
1. (S)-Methylmalonate semialdehyde:NAD+ oxidoreductase (CoA-propanoylating), EC 1.2.1.27
   CoA + NAD+ + (S)-Methylmalonate semialdehyde => CO2 + NADH + Propanoyl-CoA  (cytosol)
   Genes: WP_078365150.1
2. Propionyl-CoA carboxylase, EC 6.4.1.3
   ATP + Bicarbonate + Propanoyl-CoA => ADP + H+ + (S)-Methylmalonyl-CoA + Phosphate  (cytosol)
   Genes: (WP_078363736.1 and WP_078365755.1) or (WP_078365957.1 and WP_078366589.1)

Other
1. Ammomnium proton dissociation
   H+ + Ammonia <=> Ammonium  (cytosol)
   Genes: none (spontaneous)

Biomass and maintenance functions
1. Nucleoside-triphosphatase (ATP), EC 3.6.4.9
   ATP + H2O => ADP + H+ + Phosphate  (cytosol)
   Genes: WP_078363235.1 or WP_078364020.1 or WP_078365355.1
2. ATP maintenance requirement, EC 3.6.1.15, 3.6.1.3, 3.6.1.5
   ATP + H2O => ADP + H+ + Phosphate  (cytosol)
   Genes: none (spontaneous)

Aromatic Acid Breakdown
1. Phenylacetic acid transport via outer membrane porin
   Phenylacetic acid [extracellular space] <=> Phenylacetic acid [periplasm]
   Genes: WP_078365321.1

Gluconeogenesis
1. Pyruvate dehydrogenase (lipoamide), EC 1.2.4.1
   H+ + Pyruvate + Lipoamide => CO2 + S-Acetyldihydrolipoamide  (cytosol)
   Genes: WP_078365702.1
2. Pyruvate dehydrogenase (dihydrolipoamide) reversible, EC 2.3.1.12
   CoA + S-Acetyldihydrolipoamide <=> Acetyl-CoA + Dihydrolipoamide  (cytosol)
   Genes: WP_078365701.1

Respiration
1. Polyphosphate kinase
   ATP + Diphosphate => ADP + Inorganic triphosphate  (cytosol)
   Genes: WP_078363468.1 or WP_078364764.1
2. Polyphosphate kinase
   ATP + Phosphate => ADP + Diphosphate  (cytosol)
   Genes: WP_078363468.1

Pentose and glucuronate interconversions
1. Ribitol transport in via proton symporter
   H+ [extracellular space] + Ribitol [extracellular space] => H+ [cytosol] + Ribitol [cytosol]
2. Ribitol dehydrogenase, EC 1.1.1.56
   NAD+ + Ribitol <=> H+ + NADH + D-Ribulose  (cytosol)
   Genes: WP_078364335.1

Glycogen and sucrose metabolism
1. Sucrose phosphate synthase, EC 2.4.1.14
   D-Fructose 6-phosphate + UDPglucose => H+ + Sucrose 6-phosphate + UDP  (cytosol)
   Genes: WP_078363923.1
2. Sucrose-phosphate phosphatase, EC 3.1.3.24
   H2O + Sucrose 6-phosphate => Phosphate + Sucrose  (cytosol)
   Genes: WP_078363924.1

Alanine, aspartate and glutamate metabolism
1. Serine-pyruvate aminotransferase, EC 2.6.1.51
   Pyruvate + L-Serine <=> L-Alanine + Hydroxypyruvate  (cytosol)
   Genes: WP_078365071.1

Oxidoreduction of electron transfer metabolites
1. Succinyl-coA reductase (NADPH), EC 1.2.1.76
   H+ + NADPH + Succinyl-CoA <=> CoA + NADP+ + Succinic semialdehyde  (cytosol)
   Genes: WP_078363124.1

SUCC transport
1. Succinate transport via ABC system
   ATP [cytosol] + H2O [cytosol] + Succinate [extracellular space] => ADP [cytosol] + H+ [cytosol] + Phosphate [cytosol] + Succinate [cytosol]
   Genes: WP_078364418.1

FUM transport
1. Succinate:fumarate antiporter
   Succinate [cytosol] + Fumarate [extracellular space] <=> Fumarate [cytosol] + Succinate [extracellular space]

Cofactor and Prosthetic Group Metabolism
1. Hydrogen peroxide reductase (thioredoxin), EC 1.11.1.16
   Hydrogen peroxide + Reduced thioredoxin => 2 H2O + Oxidized thioredoxin  (cytosol)
   Genes: WP_078366361.1 or (WP_078363388.1 and WP_078366091.1)

Thiamine metabolism
1. Thiaminase, EC 3.5.99.2
   H2O + Thiamin => 4-Amino-5-hydroxymethyl-2-methylpyrimidine + 4-Methyl-5-(2-hydroxyethyl)-thiazole + H+  (cytosol)

Tryptophan metabolism
1. Tryptophan transaminase, EC 2.6.1.27
   2-Oxoglutarate + L-Tryptophan <=> L-Glutamate + Indolepyruvate  (cytosol)
   Genes: WP_078365968.1 or WP_078366155.1 or WP_078366419.1 or WP_078366687.1

UREA CYCLE
1. Urease, EC 3.5.1.5
   2 H+ + H2O + Urea => CO2 + 2 Ammonium  (cytosol)
   Genes: (WP_078366433.1 and WP_078366435.1 and WP_078367076.1) or (WP_078366415.1 and WP_078366433.1 and WP_078366435.1 and WP_078366439.1 and WP_078366440.1 and WP_078366441.1 and WP_078367076.1)

Nucleotides and nucleic acids
1. Uricase, EC 1.7.3.3
   2 H2O + O2 + Urate => Allantoin + CO2 + Hydrogen peroxide  (cytosol)
   Genes: WP_078366381.1